Path2Models BMID000000140665: Nitrogen metabolism
Organism: Clavispora lusitaniae (strain ATCC 42720)
8 reactions and 8 genes.
The model assigns no subsystems; reactions are grouped by the KEGG pathway of their KEGG reaction, so a group may be only a fragment of its pathway. Arrows are two-way because the pipeline did not curate directions.

- H(+) + L-glutamine zwitterion + ADP + phosphate <=> NH4(+) + ATP + L-glutamate in the intracellular. L-Glutamate:ammonia ligase (ADP-forming) (EC 6.3.1.2), encoded by CLUG_00455.
- H(+) + 2-oxoglutarate + L-glutamine zwitterion + NADPH <=> NADP(+) + 2 L-glutamate in the intracellular. L-Glutamate:NADP+ oxidoreductase (transaminating) (EC 1.4.1.13), encoded by CLUG_03565 or CLUG_04306 or CLUG_04333 or CLUG_05473.
- H(+) + NADH(2-) + 2-oxoglutarate + L-glutamine zwitterion <=> NAD(+) + 2 L-glutamate in the intracellular. L-glutamate:NAD+ oxidoreductase (transaminating) (EC 1.4.1.14), encoded by CLUG_03565 or CLUG_04306 or CLUG_04333 or CLUG_05473.
- H2O + NAD(+) + L-glutamate <=> H(+) + NADH(2-) + NH4(+) + 2-oxoglutarate in the intracellular. L-glutamate:NAD+ oxidoreductase (deaminating) (EC 1.4.1.2, 1.4.1.3, 1.4.1.4), encoded by CLUG_05473 or CLUG_04306 or CLUG_03565 or CLUG_04333.
- H2O + NADP(+) + L-glutamate <=> H(+) + NH4(+) + 2-oxoglutarate + NADPH in the intracellular. L-Glutamate:NADP+ oxidoreductase (deaminating) (EC 1.4.1.13, 1.4.1.2, 1.4.1.3, 1.4.1.4), encoded by CLUG_04306 or CLUG_03565 or CLUG_04333 or CLUG_05473.
- 2 H2O + a nitrile <=> NH4(+) + fatty acid anion in the intracellular. Nitrile aminohydrolase (EC 3.5.5.1, 3.5.5.2, 3.5.5.5, 3.5.5.7), encoded by CLUG_04100.
- H(+) + nitrite + H2O + flavin mononucleotide + acetaldehyde <=> FMNH2 + nitroethane + dioxygen in the intracellular. ethylnitronate:oxygen 2-oxidoreductase (nitrite-forming) (EC 1.13.12.16), encoded by CLUG_04008.
- H(+) + bicarbonate <=> CO(2) + H2O in the intracellular. carbonate hydro-lyase (carbon-dioxide-forming) (EC 1.6.5.4, 4.2.1.1), encoded by CLUG_00372.